# Sulfur metabolism - Nocardioides aromaticivorans
KEGG pathway naro00920
Organism: Nocardioides aromaticivorans (Prokaryotes > Bacteria > Actinomycetota > Nocardioides)
Genes are placed on KEGG's reference pathway by orthology. The organism may not use every step.
Class: Metabolism > Energy metabolism

Sulfur is an essential element for life and the metabolism of organic sulfur compounds plays an important role in the global sulfur cycle. Sulfur occurs in various oxidation states ranging from +6 in sulfate to -2 in sulfide (H2S). Sulfate reduction can occur in both an energy consuming assimilatory pathway and an energy producing dissimilatory pathway. The assimilatory pathway, which is found in a wide range of organisms, produces reduced sulfur compounds for the biosynthesis of S-containing amino acids and does not lead to direct excretion of sulfide. In the dissimilatory pathway, which is restricted to obligatory anaerobic bacterial and archaeal lineages, sulfate (or sulfur) is the terminal electron acceptor of the respiratory chain producing large quantities of inorganic sulfide. Both pathways start from the activation of sulfate by reaction with ATP to form adenylyl sulfate (APS). In the assimilatory pathway APS is converted to 3'-phosphoadenylyl sulfate (PAPS) and then reduced to sulfite, and sulfite is further reduced to sulfide by the assimilatory sulfite reductase. In the dissimilatory pathway APS is directly reduced to sulfite, and sulfite is further reduced to sulfide by the dissimilatory sulfite reductase. The capacity for oxidation of sulfur is quite widespread among bacteria and archaea, comprising phototrophs and chemolithoautotrophs. The SOX (sulfur-oxidation) system is a well-known sulfur oxidation pathway and is found in both photosynthetic and non-photosynthetic sulfur-oxidizing bacteria. Green sulfur bacteria and purple sulfur bacteria carry out anoxygenic photosynthesis with reduced sulfur compounds such as sulfide and elemental sulfur, as well as thiosulfate (in some species with the SOX system), as the electron donor for photoautotrophic growth. In some chemolithoautotrophic sulfur oxidizers (such as Thiobacillus denitrificans), it has been suggested that dissimilatory sulfur reduction enzymes operate in the reverse direction, forming a sulfur oxidation pathway from sulfite to APS and then to sulfate.

Assimilatory sulfate reduction, sulfate => H2S (module M00176, partly present):
1. Sulfate <=> Adenylyl sulfate. ATP + Sulfate <=> Diphosphate + Adenylyl sulfate (R00529, EC 2.7.7.4). Catalysed by sulfate adenylyltransferase subunit 1: CFH99_20585; sulfate adenylyltransferase subunit 2: CFH99_20580.
2. Adenylyl sulfate => 3'-Phosphoadenylyl sulfate. Reaction R00509. No gene is listed for this step.
3. 3'-Phosphoadenylyl sulfate => Sulfite. Thioredoxin + 3'-Phosphoadenylyl sulfate <=> Thioredoxin disulfide + Sulfite + Adenosine 3',5'-bisphosphate (R02021, EC 1.8.4.8). Catalysed by phosphoadenosine phosphosulfate reductase: CFH99_14290.
4. Sulfite <=> Hydrogen sulfide. Hydrogen sulfide + 6 Oxidized ferredoxin + 3 H2O <=> Sulfite + 6 Reduced ferredoxin + 6 H+ (R00859, EC 1.8.7.1). Catalysed by sulfite reductase (ferredoxin): CFH99_14280.

Further reactions:
* 3'-Phosphoadenylyl sulfate => Adenylyl sulfate. 3'-Phosphoadenylyl sulfate + H2O <=> Adenylyl sulfate + Orthophosphate (R00508, EC 3.1.3.7). Catalysed by 3'(2'), 5'-bisphosphate nucleotidase: CFH99_20210.
* O-Succinyl-L-homoserine + Hydrogen sulfide => Succinate + L-Homocysteine. O-Succinyl-L-homoserine + Hydrogen sulfide <=> L-Homocysteine + Succinate (R01288, EC 2.5.1.48). Catalysed by cystathionine gamma-synthase: CFH99_06910, CFH99_17260.
* Thiosulfate => Sulfite. Thiosulfate + Cyanide ion <=> Sulfite + Thiocyanate (R01931, EC 2.8.1.1). Catalysed by thiosulfate/3-mercaptopyruvate sulfurtransferase: CFH99_11245, CFH99_20060, CFH99_20640.
* L-Homoserine => O-Succinyl-L-homoserine. Succinyl-CoA + L-Homoserine <=> CoA + O-Succinyl-L-homoserine (R01777, EC 2.3.1.46). Catalysed by homoserine O-acetyltransferase/O-succinyltransferase: CFH99_16895.
* Alkanesulfonate => Sulfite. Alkanesulfonate + Reduced FMN + Oxygen <=> Aldehyde + FMN + Sulfite + H2O (R07210, EC 1.14.14.5). Catalysed by FMN reductase: CFH99_06010, CFH99_12860; alkanesulfonate monooxygenase: CFH99_06005.
* Dimethyl sulfone => Methanesulfonic acid. Dimethyl sulfone + 2 Reduced FMN + 2 Oxygen <=> Methanesulfonic acid + Formaldehyde + 2 FMN + 2 H2O (R10203, EC 1.14.14.35). Catalysed by dimethylsulfone monooxygenase: sfnG (CFH99_05995).
* Methanesulfonic acid => Sulfite. Methanesulfonic acid + Reduced FMN + Oxygen <=> FMN + Sulfite + H2O + Formaldehyde (R10206, EC 1.14.14.34, 1.14.14.5). Catalysed by FMN reductase: CFH99_06010, CFH99_12860; alkanesulfonate monooxygenase: CFH99_06005.

Other genes on the map:
* CFH99_03485: sulfate ABC transporter substrate-binding protein [K23163]
* cysT (CFH99_03490): sulfate ABC transporter permease subunit CysT [K02046]
* CFH99_03495: sulfate ABC transporter [K02047]
* CFH99_03500: sulfate ABC transporter ATP-binding protein [K02045; EC 7.3.2.3]
* CFH99_19615: glycine/betaine ABC transporter substrate-binding protein [K15551]
* CFH99_19620: taurine ABC transporter permease [K15552]
* CFH99_19610: taurine ABC transporter ATP-binding protein [K10831; EC 7.6.2.7]
